Organism: Leyella stercorea. Proteins placed by automatic annotation (unreviewed entries).

Sub-pathway: glycine from L-threonine
Step 2 of 2: glycine C-acetyltransferase (EC 2.3.1.29). Genes: kbl (DW060_06500, A0A3R6FKH4)
  glycine + acetyl-CoA = (2S)-2-amino-3-oxobutanoate + CoA [RHEA:20736]

Pathway: L-threonine degradation via oxydo-reductase pathway (amino-acid degradation) in Leyella stercorea.
